Organism: Acetobacter pomorum. Proteins placed by automatic annotation (unreviewed entries).

Member: 3-deoxy-8-phosphooctulonate synthase (EC 2.5.1.55). Genes: kdsA (CSR02_09145, A0A2G4RBA0)
  D-arabinose 5-phosphate + phosphoenolpyruvate + H2O = 3-deoxy-alpha-D-manno-2-octulosonate-8-phosphate + phosphate [RHEA:14053]

Pathway: lipopolysaccharide biosynthesis (bacterial outer membrane biogenesis) in Acetobacter pomorum.
